EMBL GEMs Streptomyces zinciresistens K42: Membrane Metabolism
Organism: Streptomyces zinciresistens K42
13 reactions and 5 genes.
The model file names no subsystems; reactions are grouped by the subsystem or pathway that their identifiers have in BiGG, VMH, KEGG or MetaCyc, so a group may be only a fragment of its pathway.

1. FASm220
   3 H+ + (S)-Methylmalonyl-CoA + 2 NADPH + Arachidic acid -> CO2 + CoA + H2O + 2 NADP+ + Methyl behenic acid  (cytosol)
   Genes: WP_007497521.1

2. FASm240
   3 H+ + (S)-Methylmalonyl-CoA + 2 NADPH + Methyl behenic acid -> CO2 + CoA + H2O + 2 NADP+ + Dimethyl lignoceric acid  (cytosol)
   Genes: WP_007497521.1

3. FASm260
   3 H+ + (S)-Methylmalonyl-CoA + 2 NADPH + Dimethyl lignoceric acid -> CO2 + CoA + H2O + 2 NADP+ + Tri-methyl hexacosanoate  (cytosol)
   Genes: WP_007497521.1

4. FASm280
   3 H+ + (S)-Methylmalonyl-CoA + 2 NADPH + Tri-methyl hexacosanoate -> CO2 + CoA + H2O + 2 NADP+ + Tetra-methyl octacosanoate  (cytosol)
   Genes: WP_007497521.1

5. PDIMAS
   2 H+ + 2 Tetra-methyl octacosanoate + Phthiocerol A -> 2 H2O + Phthiocerol dimycocerosate A (Mtb)  (cytosol)
   Genes: WP_007502323.1

6. GGLUCT2
   5 L Glutamyl L alanine -> L-Alanine + 5-Oxoproline  (cytosol)

7. ARACHTA
   Acyl carrier protein + Arachidyl coenzyme A <-> CoA + Eicosanoyl-ACP (n-C20:0)  (cytosol)

8. PREPTHS
   14 H+ + 2 Malonyl-CoA + 2 (S)-Methylmalonyl-CoA + 10 NADPH + Eicosanoyl-ACP (n-C20:0) -> 2 CO2 + 4 CoA + 5 H2O + 10 NADP+ + Phthiocerol precursor bound ACP  (cytosol)
   Genes: WP_007492824.1 and WP_007497521.1

9. PREPHACPH
   H2O + Phthiocerol precursor bound ACP -> Acyl carrier protein + H+ + Phthiocerol precursor  (cytosol)
   Genes: WP_007491097.1

10. PREPTTA
   Acyl carrier protein + Phthiocerol precursor bound coenzyme A <-> CoA + Phthiocerol precursor bound ACP  (cytosol)

11. FACOALPREPH
   ATP + CoA + Phthiocerol precursor -> AMP + Diphosphate + Phthiocerol precursor bound coenzyme A  (cytosol)
   Genes: WP_007497518.1

12. PHTHDLS
   H+ + Phthiocerol precursor -> CO2 + Phthiodolone  (cytosol)

13. PHTHS
   S-Adenosyl-L-methionine + NADPH + Phthiodolone -> S-Adenosyl-L-homocysteine + NADP+ + Phthiocerol A  (cytosol)